Protein degradation > peptide tagging > Related-to-Ubiquitin (RUB/NEDD8)-anchor modification (neddylation) > RUB conjugation E2 protein (RCE1)
Galdieria sulphuraria, MapMan bin assignment (Mercator4 X4, Ensembl Plants 39)

Identifier: 19.4.3.5
Parent bin: Protein degradation > peptide tagging > Related-to-Ubiquitin (RUB/NEDD8)-anchor modification (neddylation)

Genes assigned to this bin (1):
- Gasu_53610 (ubiquitin-conjugating enzyme E2)
